Organism: Trichodelitschia bisporula. Proteins placed by automatic annotation (unreviewed entries).

Other members. Genes: EJ06DRAFT_557769 (A0A6G1HTX4)

Pathway: protein lipoylation via exogenous pathway (protein modification) in Trichodelitschia bisporula.
